Translation factors in Protaetiibacter intestinalis 2DFWR-13

Genome GCF_003627075.1 (Actinomycetota); 10 of 21 orthologous groups present.

- TufA, Translation elongation factor EF-Tu, a GTPase (COG0050): D7I47_RS04375 (WP_120761920.1, 397 aa)
- Pth, Peptidyl-tRNA hydrolase (COG0193; EC 3.1.1.29): D7I47_RS09120 (WP_120762751.1, 199 aa)
- PrfA, Protein chain release factor RF1 (COG0216): D7I47_RS11340 (WP_120763153.1, 360 aa)
- Efp, Translation elongation factor P (EF-P)/translation initiation factor 5A (eIF-5A) (COG0231): D7I47_RS13155 (WP_120763480.1, 185 aa)
- Tsf, Translation elongation factor EF-Ts (COG0264): D7I47_RS10325 (WP_120762965.1, 275 aa)
- InfC, Translation initiation factor IF-3 (COG0290): D7I47_RS14625 (WP_120763726.1, 215 aa)
- InfA, Translation initiation factor IF-1 (COG0361): D7I47_RS04190 (WP_100365313.1, 73 aa)
- FusA, Translation elongation factor EF-G, a GTPase (COG0480): D7I47_RS04380 (WP_120761921.1, 704 aa)
- InfB, Translation initiation factor IF-2, a GTPase (COG0532): D7I47_RS11745 (WP_193726438.1, 896 aa)
- PrfB, Protein chain release factor PrfB (COG1186): D7I47_RS10925 (WP_120763073.1, 368 aa)
Not found in this genome: SUI1 (COG0023), SUI2 (COG1093), GCD2 (COG1184), eRF1 (COG1503), GCD7 (COG1601), TIF6 (COG1976), EFB1 (COG2092), SelB (COG3276), PrfC (COG4108), TEF1 (COG5256), GCD11 (COG5257)
